A KEGG organism pathway
Organism: Bison bison bison (American bison) (Eukaryotes > Animals > Mammals > Artiodactyla)
The steps and any description are KEGG's general ones. This genome's genes are matched to them by orthology.

[Interactions and regulation (reference wiring, genes placed by orthology)]
FASLG activates FAS.
104983766 [MHC1] group (104983766 [MHC1], 104983816 [MHC1], 104985847 [MHC1], 104993295 [MHC1], 104994538 [MHC1], 104994546 [MHC1], 104994573 [MHC1]) activates 104983199 [TRBV]/104999482 [TRBV].
CD80/CD86 activates CD28.
104992400 [MHC2] group (104992400 [MHC2], 104992401 [MHC2], 104992404 [MHC2], 104992405 [MHC2], 104992406 [MHC2], 104994876 [MHC2], 104994877 [MHC2], 104994878 [MHC2], 104994880 [MHC2], 104994886 [MHC2], 104994887 [MHC2], 104994891 [MHC2], 104998661 [MHC2]) activates 104983199 [TRBV]/104999482 [TRBV].
104983766 [MHC1] group has lost its interaction with 104991015 [KIR2DL5] group (104991015 [KIR2DL5], 104983904 [KIR3DL], 104983993 [KIR3DL], 104984379 [KIR3DL], 104991024 [KIR3DL], 104993937 [KIR3DL], 105002140 [KLRC1], 105002145 [KLRC1], 105002146 [KLRC1], 105002147 [KLRC1], 105002220 [KLRC1], 105002135 [KLRD1], 105002137 [KLRD1]).

[Genes]
104991008: mast cell protease 1A-like [K01353; EC 3.4.21.79]
104991009: duodenase-1 [K01353; EC 3.4.21.79]
104991014: duodenase-1-like [K01353; EC 3.4.21.79]
104991016: granzyme B-like [K01353; EC 3.4.21.79]
TNF (104983770): tumor necrosis factor isoform X1 [K03156]
IL1A (104984413): interleukin-1 alpha [K04383]
FASLG (104995820): tumor necrosis factor ligand superfamily member 6 [K04389]
FAS (104987521): tumor necrosis factor receptor superfamily member 6 [K04390]
IL1B (104984411): interleukin-1 beta [K04519]
IFNG (104989779): interferon gamma [K04687]
IL6 (104987936): interleukin-6 [K05405]
CD80 (104992477): T-lymphocyte activation antigen CD80 isoform X1 [K05412]
CD86 (104984499): T-lymphocyte activation antigen CD86 isoform X1 [K05413]
IL2 (105003236): interleukin-2 [K05429]
CD28 (105003680): T-cell-specific surface glycoprotein CD28 [K06470]
105002135: natural killer cells antigen CD94-like isoform X1 [K06516]
105002137: natural killer cells antigen CD94 isoform X1 [K06516]
105002140: NKG2-A\/NKG2-B type II integral membrane protein-like [K06541]
105002145: NKG2-A\/NKG2-B type II integral membrane protein-like [K06541]
105002146: NKG2-A\/NKG2-B type II integral membrane protein-like [K06541]
105002147: NKG2-A\/NKG2-B type II integral membrane protein-like [K06541]
105002220: NKG2-A\/NKG2-B type II integral membrane protein-like [K06541]
104983766: LOW QUALITY PROTEIN: HLA class I histocompatibility antigen, B-37 alpha chain-like [K06751]
104983816: BOLA class I histocompatibility antigen, alpha chain BL3-7-like [K06751]
104985847: BOLA class I histocompatibility antigen, alpha chain BL3-7-like [K06751]
104993295: H-2 class I histocompatibility antigen, Q10 alpha chain-like isoform X1 [K06751]
104994538: BOLA class I histocompatibility antigen, alpha chain BL3-7-like isoform X1 [K06751]
104994546: BOLA class I histocompatibility antigen, alpha chain BL3-7-like isoform X1 [K06751]
104994573: BOLA class I histocompatibility antigen, alpha chain BL3-7-like [K06751]
104992400: SLA class II histocompatibility antigen, DQ haplotype D alpha chain-like [K06752]
104992401: DLA class II histocompatibility antigen, DR-1 beta chain-like [K06752]
104992404: HLA class II histocompatibility antigen, DRB1-1 beta chain-like isoform X1 [K06752]
104992405: HLA class II histocompatibility antigen, DR alpha chain [K06752]
104992406: boLa class II histocompatibility antigen, DQB*0101 beta chain-like [K06752]
104994876: DLA class II histocompatibility antigen, DR-1 beta chain-like isoform X1 [K06752]
104994877: SLA class II histocompatibility antigen, DQ haplotype D alpha chain-like isoform X1 [K06752]
104994878: rano class II histocompatibility antigen, A beta chain-like isoform X1 [K06752]
104994880: HLA class II histocompatibility antigen, DO beta chain isoform X1 [K06752]
104994886: HLA class II histocompatibility antigen, DM beta chain [K06752]
104994887: HLA class II histocompatibility antigen, DM alpha chain [K06752]
104994891: HLA class II histocompatibility antigen, DO alpha chain [K06752]
104998661: HLA class II histocompatibility antigen, DQ alpha 2 chain-like [K06752]
PRF1 (104997473): perforin-1 [K07818]
104983904: putative killer cell immunoglobulin-like receptor-like protein KIR3DX1 [K07980]
104983993: putative killer cell immunoglobulin-like receptor-like protein KIR3DX1 [K07980]
104984379: killer cell immunoglobulin-like receptor 2DS2 [K07980]
104991024: putative killer cell immunoglobulin-like receptor like protein KIR3DP1 [K07980]
104993937: LOW QUALITY PROTEIN: killer cell immunoglobulin-like receptor 3DL1 [K07980]
104983199: T-cell receptor beta chain V region [K10785]
104999482: T-cell receptor beta chain V region [K10785]
104991015: killer cell immunoglobulin-like receptor 2DL4 [K24232]

Name of this pathway: Graft-versus-host disease - Bison bison bison (American bison)
KEGG pathway bbis05332
Class: Human Diseases > Immune disease
